MapMan bin: Protein modification > phosphorylation > CAMK protein kinase superfamily > SNF1-related protein kinase (SnRK3)
Species: Brassica napus
Database: MapMan bin assignment (PLAZA 5.0)
Identifier: 18.4.5.3
Parent bin: Protein modification > phosphorylation > CAMK protein kinase superfamily

Genes assigned to this bin (94):
C03p88400, C08p53500, A08p24570, A10p28870, C03p14860, C01p12690, C03p48890, C02p00050, A08p18980, A05p11500, C04p55050, A01p32130, C08p05300, C01p28800, A10p00760, C04p63590, A02p07750, A04p20500, C07p15280, A10p15870, C07p29100, C01p41120, A10p18850, A10p26750, C04p20140,
C07p58320, C04p14970, C09p65900, C03p20000, BNapus_Darmor_BZH_scaffold_38p01030, C01p28760, C03p81430, C04p46640, C05p48840, C09p69200, A03p02940, A01p15780, A03p16970, A05p25690, A05p32310, A03p12670, A08p13950, C04p59290, A02p29360, A09p68920, A03p40210, A10p15040, A07p10020, A03p60480, C04p56270,
A01p10730, C09p50260, C09p69210, C06p02720, A03p21350, A04p23100, C05p35700, C06p02730, A04p12940, C05p39960, C04p14960, C07p42710, C03p25220, C01p07980, C01p19730, A01p23160, C09p54860, A01p07230, A08p25220, C09p49490, C03p75620, A06p04590, A01p23170, A09p36220, A04p26210,
A05p11470, A04p19480, A05p15130, A06p04600, C04p09040, A08p04940, C09p54880, A10p28860, A05p07560, C02p00060, C05p29130, C02p13410, C02p02980, C05p00800, A10p18880, A05p21150, A06p35870, C02p46620, A06p46340
